L-ascorbate biosynthesis via UDP-alpha-D-glucuronate pathway in Aythya fuligula

Class: Cofactor biosynthesis. Proteins placed by automatic annotation (unreviewed entries).

Sub-pathway: L-ascorbate from UDP-alpha-D-glucuronate
Step 4 of 4: L-gulonolactone oxidase (EC 1.1.3.8). Genes: LOC116487527 (A0A6J3CMZ4)
  L-gulono-1,4-lactone + O2 = L-ascorbate + H2O2 + H(+) [RHEA:32363]
